Cobalamin transport and metabolism - Methylovirgula sp. HY1
KEGG pathway mehy04980
Organism: Methylovirgula sp. HY1 (Prokaryotes > Bacteria > Alphaproteobacteria > Methylovirgula)
Genes are placed on KEGG's reference pathway by orthology. The organism may not use every step.
Only part of this genome's gene assignments is listed here.
Class: Organismal Systems > Digestive system

[Interactions and regulation (reference wiring, genes placed by orthology)]
  yvqK activates Cob(II)alamin by binding.

[Genes]
  metH (MHY1_03206): 5-methyltetrahydrofolate--homocysteine methyltransferase [K00548; EC 2.1.1.13]
  yvqK (MHY1_02085): cob(I)alamin adenosyltransferase [K00798; EC 2.5.1.17]
